vitamin E biosynthesis (tocotrienols)

Organism: Zea mays Ki11
Source: MaizeGDB_E2P2_Ki11 E2P2 pathway table (computationally predicted pathway/genome database)

Identifier: PWY-7436
Synonyms: tocotrienol biosynthesis
Pathway class: Quinol and Quinone Biosynthesis; Vitamin Biosynthesis
Linked pathways: geranylgeranyl diphosphate -> geranylgeranyl diphosphate biosynthesis; homogentisate -> L-phenylalanine biosynthesis III (cytosolic, plants) -> 4-hydroxyphenylpyruvate biosynthesis
Evidence in the reference record: experimental
References: PMID 8827691, 23733887, 12897790, 8464850, 21223386, 22763462, 18810749, 17110122, 526275

Summary (from the reference record of this pathway):
The term vitamin E (tocochromenols) is a collective term for the eight forms of tocotrienols and tocopherols, each existing as α, β, γ, and δ species. Structurally tocotrienols and tocopherols differ only in the degree of unsaturation of their side-chain. The tocotrienol chain comprises three trans-double bonds, whereas the tocopherol chain is fully saturated. In addition, the α, β, γ, and δ species of both compound groups vary in the methylation pattern of the chromanol ring [PMID 12897790]. The tocotrienols are mostly found in monocots and a few dicots [PMID 17110122] whereas tocopherols are wider spread in the plant kingdom and dominate in the dicots [PMID 8827691]. Tocotrienols are known as potent antioxidant and because of that have been appreciated for their nutritive value in human food and animal fodder [PMID 8464850]. Moreover, health-promoting assets of tocotrienols such as anticancer properties [PMID 22095072] made this compound group commercially interesting as nutraceuticals. The biosynthetic pathway of tocotrienols (this pathway) only differs in one step from the biosynthesis of tocopherols (see vitamin E biosynthesis (tocopherols)). The first committed step of the pathway catalyzed by the homogentisate geranylgeranyl transferase (HGGT) is characterized by the high acceptance of geranylgeranyl diphosphate over the similar phytyl diphosphate which leads the way into tocopherol biosynthesis [PMID 12897790, 21223386]. All other enzymes after this step, i.e. tocopherol cyclases [PMID 18810749, 23733887] and tocopherol methyltransferases [PMID 22763462] can work with either one of the precursors and produce either tocotrienols, tocopherols or a mixture of both. This could also be demonstrated by introducing barley HGGT to species which do not produce tocotrienols, e.g. Arabidopsis, corn and tobacco. As a result of the transformation the transgenic plants produced predominantly tocotrienols and enhanced the overall production of vitamin E in those species [PMID 12897790, 21223386, 18810749, 526275].

Steps:
1. geranylgeranyl diphosphate + homogentisate + H+ => diphosphate + 2-methyl-6-geranylgeranyl-1,4-benzoquinol + CO2 (EC 2.5.1.116; RXN-14929)
   enzyme: homogentisate geranylgeranyltransferase, encoded by Zm00030ab120950, Zm00030ab389370
2. 2-methyl-6-geranylgeranyl-1,4-benzoquinol => δ-tocotrienol (EC 5.5.1.24; RXN-14921)
   enzyme: tocopherol cyclase, encoded by Zm00030ab238820
3. S-adenosyl-L-methionine + δ-tocotrienol => S-adenosyl-L-homocysteine + β-tocotrienol + H+ (EC 2.1.1.95; RXN-14919)
   enzyme: tocopherol C-methyltransferase, encoded by Zm00030ab081510, Zm00030ab138860, Zm00030ab253530, Zm00030ab394540
4. S-adenosyl-L-methionine + 2-methyl-6-geranylgeranyl-1,4-benzoquinol => S-adenosyl-L-homocysteine + 2,3-dimethyl-6-geranylgeranyl-1,4-benzoquinol + H+ (EC 2.1.1.295; RXN-14917)
   enzyme: 2-methyl-6-phytyl-1,4-hydroquinone methyltransferase, encoded by Zm00030ab031960
   follows step 1
5. 2,3-dimethyl-6-geranylgeranyl-1,4-benzoquinol => γ-tocotrienol (EC 5.5.1.24; RXN-14922)
   no enzyme is linked to this step in the database
6. S-adenosyl-L-methionine + γ-tocotrienol => S-adenosyl-L-homocysteine + α-tocotrienol + H+ (EC 2.1.1.95; RXN-14918)
   no enzyme is linked to this step in the database

Genes (8): Zm00030ab120950, Zm00030ab389370, Zm00030ab238820, Zm00030ab081510, Zm00030ab138860, Zm00030ab253530, Zm00030ab394540, Zm00030ab031960
